Organism: Flocculibacter collagenilyticus SM1988, genome GCF_016469335.1 (Gammaproteobacteria); 11 of 11 orthologous groups of one pathway present.

- IlvA, Threonine deaminase (COG1171; EC 4.3.1.19): HUU81_RS00775 (WP_199610340.1, 339 aa), HUU81_RS16220 (WP_199609940.1, 543 aa)
- IlvB, Acetolactate synthase large subunit (COG0028; EC 2.2.1.6): HUU81_RS04765 (WP_199611121.1, 580 aa), HUU81_RS16215 (WP_199612117.1, 571 aa), HUU81_RS16240 (WP_199609944.1, 597 aa)
- IlvH, Acetolactate synthase small subunit (COG0440; EC 2.2.1.6): HUU81_RS16210 (WP_199609939.1, 165 aa)
- IlvC, Ketol-acid reductoisomerase (COG0059; EC 1.1.1.86): HUU81_RS16245 (WP_199609945.1, 500 aa)
- IlvD, Dihydroxyacid dehydratase (COG0129; EC 4.2.1.9): HUU81_RS07925 (WP_199611997.1, 604 aa), HUU81_RS16225 (WP_199609941.1, 623 aa)
- LeuA, Isopropylmalate synthase (COG0119; EC 2.3.3.13): HUU81_RS01195 (WP_199610455.1, 534 aa), HUU81_RS06465 (WP_199611428.1, 311 aa)
- LeuC, 3-isopropylmalate dehydratase large subunit (COG0065; EC 4.2.1.33): HUU81_RS01185 (WP_199610449.1, 483 aa)
- LeuD, 3-isopropylmalate dehydratase small subunit (COG0066; EC 4.2.1.33): HUU81_RS01180 (WP_199610447.1, 209 aa)
- IlvE, Branched-chain amino acid aminotransferase (COG0115; EC 2.6.1.42): HUU81_RS09840 (WP_199608787.1, 270 aa), HUU81_RS16230 (WP_199609942.1, 306 aa)
- AspB, Alanine aminotransferase (COG0436; EC 2.6.1.2): HUU81_RS09135 (WP_199608628.1, 404 aa)
- TyrB, Aromatic amino acid transferase (COG1448; EC 2.6.1.57): HUU81_RS13410 (WP_199609446.1, 399 aa)

Pathway or system: Isoleucine, leucine, valine biosynthesis.
